Pathway: Arginine biosynthesis - Borreliella sinica
KEGG pathway bsin00220
Organism: Borreliella sinica (Prokaryotes > Bacteria > Spirochaetota > Borreliella)
The steps and any description are KEGG's general ones. This genome's genes are matched to them by orthology.
Only part of this genome's gene assignments is listed here.
Class: Metabolism > Amino acid metabolism

[Reactions]
Carbamoyl phosphate => L-Citrulline. Carbamoyl phosphate + L-Ornithine <=> Orthophosphate + L-Citrulline (R01398, EC 2.1.3.3). Catalysed by ornithine carbamoyltransferase: argF (QIA41_00015).
L-Arginine <=> L-Citrulline. L-Arginine + H2O <=> L-Citrulline + Ammonia (R00552, EC 3.5.3.6). Catalysed by arginine deiminase: arcA (QIA41_00020).
